Pathway: Exopolysaccharide biosynthesis - Acinetobacter proteolyticus
KEGG pathway aprl00543
Organism: Acinetobacter proteolyticus (Prokaryotes > Bacteria > other Gammaproteobacteria > Acinetobacter)
The steps and any description are KEGG's general ones. This genome's genes are matched to them by orthology.
Only part of this genome's gene assignments is listed here.
Class: Metabolism > Glycan biosynthesis and metabolism

Extracellular polysaccharides or exopolysaccharides (EPS) are diverse macromolecules synthesized by microorganisms and secreted into the surrounding environment. Major parts of biofilms for bacterial communities are formed by exopolysaccharides, such as colonic acid, alginate, Psl polysaccharide, poly-N-acetyl-glucosamine and vibrio polysaccharide. Other examples of EPSs include amylovoran and stewartan in plant-pathogenic bacteria, as well as industrially used xanthan.

Genes:
PY247_12575: serine acetyltransferase [K00640; EC 2.3.1.30]
cysE (PY247_18960): serine O-acetyltransferase [K00640; EC 2.3.1.30]
pgaC (PY247_00555): poly-beta-1,6-N-acetyl-D-glucosamine synthase [K11936; EC 2.4.1.-]
pgaC (PY247_20725): poly-beta-1,6-N-acetyl-D-glucosamine synthase [K11936; EC 2.4.1.-]
pgaD (PY247_20730): biofilm PGA synthesis protein PgaD [K11937]
